CTP biosynthesis via de novo pathway in Fragilariopsis cylindrus CCMP1102

Class: Pyrimidine metabolism. Proteins placed by automatic annotation (unreviewed entries).

Sub-pathway: CTP from UDP
Step 2 of 2: CTP synthase (glutamine hydrolyzing) (EC 6.3.4.2). Genes: FRACYDRAFT_228514 (A0A1E7EVS6), FRACYDRAFT_226043 (A0A1E7FAM8)
  UTP + L-glutamine + ATP + H2O = CTP + L-glutamate + ADP + phosphate + 2 H(+) [RHEA:26426]
